DNA replication in Thiocapsa rosea

Class: Genetic information processing. Proteins placed by automatic annotation (unreviewed entries).

Member: ribonucleoside-diphosphate reductase (EC 1.17.4.1). Genes: BDD21_2590 (A0A495V967)
  a 2'-deoxyribonucleoside 5'-diphosphate + [thioredoxin]-disulfide + H2O = a ribonucleoside 5'-diphosphate + [thioredoxin]-dithiol [RHEA:23252]
Other members. Genes: BDD21_0083 (A0A495V4U9)
